AGORA2 Lactococcus garvieae TB25: Drug metabolism
Organism: Lactococcus garvieae TB25
4 reactions and 4 genes.
Reactions are grouped by the subsystem they have in other AGORA2 strains.

reaction | equation | compartment | EC | gene rule | PMID
CAP_NR: Chloramphenicol Microbiota nitroreduction | Chloramphenicol + H+ + NADPH <=> H2O + NADP+ + Nitrosochloramphenicol | cytoplasm | - | 1091040.5.1399.peg or 1091040.5.1844.peg or 1091040.5.447.peg | -
CZP_NR: Clonazepam Microbiota nitroreduction | Clonazepam + 3 H+ + 3 NADPH <=> 7-Aminoclonazepam + 2 H2O + 3 NADP+ | cytoplasm | - | 1091040.5.1399.peg or 1091040.5.1844.peg or 1091040.5.447.peg | -
DFDCYTDD: Cytidine Deaminase (Gemcitabine) | Gemcitabine + H2O + H+ => 2,2-Difluorodeoxyuridine + Ammonium | cytoplasm | - | 1091040.5.710.peg | -
NZP_NR: Nitrazepam Microbiota nitroreduction | 3 H+ + 3 NADPH + Nitrazepam, Benzalin, Neozepam <=> 7-Amino Nitrozepam + 2 H2O + 3 NADP+ | cytoplasm | - | 1091040.5.1399.peg or 1091040.5.1844.peg or 1091040.5.447.peg | -